MapMan bin: Chromatin organisation > nucleosome remodeling > other chromatin remodeling activities > SMARCAL1-like group
Species: Ananas comosus
Database: MapMan bin assignment (PLAZA 5.0)
Identifier: 12.4.8.4
Parent bin: Chromatin organisation > nucleosome remodeling > other chromatin remodeling activities
Child terms with annotated genes: Chromatin organisation > nucleosome remodeling > other chromatin remodeling activities > SMARCAL1-like group > chromatin remodeling factor (SMARCAL1) (1)

Chromatin organisation > nucleosome remodeling > other chromatin remodeling activities > SMARCAL1-like group > chromatin remodeling factor (SMARCAL1) (1):
Aco012392
